Organism: Nitrosopumilus maritimus SCM1, genome GCF_000018465.1 (Nitrososphaerota); 2 of 6 orthologous groups of one pathway present.

- GdhA, Glutamate dehydrogenase (COG0334; EC 1.4.1.2;EC 1.4.1.4): NMAR_RS07020 (WP_012215695.1, 424 aa)
  L-glutamate + NAD(+) + H2O = 2-oxoglutarate + NH4(+) + NADH + H(+); L-glutamate + NADP(+) + H2O = 2-oxoglutarate + NH4(+) + NADPH + H(+)
- GlnA, Glutamine synthetase (COG0174; EC 6.3.1.2): NMAR_RS09460 (WP_012216153.1, 481 aa), NMAR_RS09560 (WP_148680263.1, 486 aa)
  L-glutamate + NH4(+) + ATP = L-glutamine + ADP + phosphate + H(+)
Not found in this genome: GltB1 (COG0067), GltB2 (COG0069), GltB3 (COG0070), GltD (COG0493)

Pathway or system: Glutamine biosynthesis.
